One subsystem of EMBL GEMs Dickeya solani IPO 2222, a genome-scale metabolic model of Dickeya solani IPO 2222: 252 reactions and 190 genes (part 1 of 2).
The model file names no subsystems; reactions are grouped by the subsystem or pathway that their identifiers have in BiGG, VMH, KEGG or MetaCyc, so a group may be only a fragment of its pathway.

reaction | equation | compartment | EC | gene rule | PMID
1,2 diacylglycerol transport via flipping (periplasm to cytoplasm, n-C16:1) | 1,2-Diacyl-sn-glycerol (dihexadec-9-enoyl, n-C16:1) [periplasm] → 1,2-Diacyl-sn-glycerol (dihexadec-9-enoyl, n-C16:1) [cytosol] | several | - | - | -
1,2 diacylglycerol transport via flipping (periplasm to cytoplasm, n-C18:1) | 1,2-Diacyl-sn-glycerol (dioctadec-11-enoyl, n-C18:1) [periplasm] → 1,2-Diacyl-sn-glycerol (dioctadec-11-enoyl, n-C18:1) [cytosol] | several | - | - | -
(R)-Propane-1,2-diol facilitated transport (periplasm) | (R)-Propane-1,2-diol [periplasm] ⇌ (R)-Propane-1,2-diol [cytosol] | several | - | - | -
(S)-Propane-1,2-diol facilitated transport (periplasm) | (S)-Propane-1,2-diol [periplasm] ⇌ (S)-Propane-1,2-diol [cytosol] | several | - | - | -
1,4-alpha-D-glucan transport via ABC system (periplasm) | ATP [cytosol] + H2O [cytosol] + 1,4-alpha-D-glucan [periplasm] → 1,4-alpha-D-glucan [cytosol] + ADP [cytosol] + H+ [cytosol] + Phosphate [cytosol] | several | - | - | -
2-Acyl-sn-glycero-3-phosphatidate (n-C12:0) transporter via facilitated diffusion (periplasm) | 2-dodecanoyl-sn-glycerol 3-phosphate [periplasm] → 2-dodecanoyl-sn-glycerol 3-phosphate [cytosol] | several | - | lplT | -
2-Acyl-sn-glycero-3-phosphatidate (n-C14:0) transporter via facilitated diffusion (periplasm) | 2-tetradecanoyl-sn-glycerol 3-phosphate [periplasm] → 2-tetradecanoyl-sn-glycerol 3-phosphate [cytosol] | several | - | lplT | -
2-Acyl-sn-glycero-3-phosphatidate (n-C14:1) transporter via facilitated diffusion (periplasm) | 2-tetradec-7-enoyl-sn-glycerol 3-phosphate [periplasm] → 2-tetradec-7-enoyl-sn-glycerol 3-phosphate [cytosol] | several | - | lplT | -
2-Acyl-sn-glycero-3-phosphatidate (n-C16:0) transporter via facilitated diffusion (periplasm) | 2-hexadecanoyl-sn-glycerol 3-phosphate [periplasm] → 2-hexadecanoyl-sn-glycerol 3-phosphate [cytosol] | several | - | lplT | -
2-Acyl-sn-glycero-3-phosphatidate (n-C16:1) transporter via facilitated diffusion (periplasm) | 2-hexadec-9-enoyl-sn-glycerol 3-phosphate [periplasm] → 2-hexadec-9-enoyl-sn-glycerol 3-phosphate [cytosol] | several | - | lplT | -
2-Acyl-sn-glycero-3-phosphatidate (n-C18:0) transporter via facilitated diffusion (periplasm) | 2-octadecanoyl-sn-glycerol 3-phosphate [periplasm] → 2-octadecanoyl-sn-glycerol 3-phosphate [cytosol] | several | - | lplT | -
2-Acyl-sn-glycero-3-phosphatidate (n-C18:1) transporter via facilitated diffusion (periplasm) | 2-octadec-11-enoyl-sn-glycerol 3-phosphate [periplasm] → 2-octadec-11-enoyl-sn-glycerol 3-phosphate [cytosol] | several | - | lplT | -
2-Acyl-sn-glycero-3-phosphoethanolamine (n-C12:0) transporter via facilitated diffusion (periplasm) | 2-Acyl-sn-glycero-3-phosphoethanolamine (n-C12:0) [periplasm] → 2-Acyl-sn-glycero-3-phosphoethanolamine (n-C12:0) [cytosol] | several | - | lplT | -
2-Acyl-sn-glycero-3-phosphoethanolamine (n-C14:0) transporter via facilitated diffusion (periplasm) | 2-Acyl-sn-glycero-3-phosphoethanolamine (n-C14:0) [periplasm] → 2-Acyl-sn-glycero-3-phosphoethanolamine (n-C14:0) [cytosol] | several | - | lplT | -
2-Acyl-sn-glycero-3-phosphoethanolamine (n-C14:1) transporter via facilitated diffusion (periplasm) | 2-Acyl-sn-glycero-3-phosphoethanolamine (n-C14:1) [periplasm] → 2-Acyl-sn-glycero-3-phosphoethanolamine (n-C14:1) [cytosol] | several | - | lplT | -
2-Acyl-sn-glycero-3-phosphoethanolamine (n-C16:0) transporter via facilitated diffusion (periplasm) | 2-Acyl-sn-glycero-3-phosphoethanolamine (n-C16:0) [periplasm] → 2-Acyl-sn-glycero-3-phosphoethanolamine (n-C16:0) [cytosol] | several | - | lplT | -
2-Acyl-sn-glycero-3-phosphoethanolamine (n-C16:1) transporter via facilitated diffusion (periplasm) | 2-Acyl-sn-glycero-3-phosphoethanolamine (n-C16:1) [periplasm] → 2-Acyl-sn-glycero-3-phosphoethanolamine (n-C16:1) [cytosol] | several | - | lplT | -
2-Acyl-sn-glycero-3-phosphoethanolamine (n-C18:0) transporter via facilitated diffusion (periplasm) | 2-Acyl-sn-glycero-3-phosphoethanolamine (n-C18:0) [periplasm] → 2-Acyl-sn-glycero-3-phosphoethanolamine (n-C18:0) [cytosol] | several | - | lplT | -
2-Acyl-sn-glycero-3-phosphoethanolamine (n-C18:1) transporter via facilitated diffusion (periplasm) | 2-Acyl-sn-glycero-3-phosphoethanolamine (n-C18:1) [periplasm] → 2-Acyl-sn-glycero-3-phosphoethanolamine (n-C18:1) [cytosol] | several | - | lplT | -
2-Acyl-sn-glycero-3-phosphoglycerol (n-C12:0) transporter via facilitated diffusion (periplasm) | 2-Acyl-sn-glycero-3-phosphoglycerol (n-C12:0) [periplasm] → 2-Acyl-sn-glycero-3-phosphoglycerol (n-C12:0) [cytosol] | several | - | lplT | -
2-Acyl-sn-glycero-3-phosphoglycerol (n-C14:0) transporter via facilitated diffusion (periplasm) | 2-Acyl-sn-glycero-3-phosphoglycerol (n-C14:0) [periplasm] → 2-Acyl-sn-glycero-3-phosphoglycerol (n-C14:0) [cytosol] | several | - | lplT | -
2-Acyl-sn-glycero-3-phosphoglycerol (n-C14:1) transporter via facilitated diffusion (periplasm) | 2-Acyl-sn-glycero-3-phosphoglycerol (n-C14:1) [periplasm] → 2-Acyl-sn-glycero-3-phosphoglycerol (n-C14:1) [cytosol] | several | - | lplT | -
2-Acyl-sn-glycero-3-phosphoglycerol (n-C16:0) transporter via facilitated diffusion (periplasm) | 2-Acyl-sn-glycero-3-phosphoglycerol (n-C16:0) [periplasm] → 2-Acyl-sn-glycero-3-phosphoglycerol (n-C16:0) [cytosol] | several | - | lplT | -
2-Acyl-sn-glycero-3-phosphoglycerol (n-C16:1) transporter via facilitated diffusion (periplasm) | 2-Acyl-sn-glycero-3-phosphoglycerol (n-C16:1) [periplasm] → 2-Acyl-sn-glycero-3-phosphoglycerol (n-C16:1) [cytosol] | several | - | lplT | -
2-Acyl-sn-glycero-3-phosphoglycerol (n-C18:0) transporter via facilitated diffusion (periplasm) | 2-Acyl-sn-glycero-3-phosphoglycerol (n-C18:0) [periplasm] → 2-Acyl-sn-glycero-3-phosphoglycerol (n-C18:0) [cytosol] | several | - | lplT | -
2-Acyl-sn-glycero-3-phosphoglycerol (n-C18:1) transporter via facilitated diffusion (periplasm) | 2-Acyl-sn-glycero-3-phosphoglycerol (n-C18:1) [periplasm] → 2-Acyl-sn-glycero-3-phosphoglycerol (n-C18:1) [cytosol] | several | - | lplT | -
2DHGLCNkt tpp | H+ [periplasm] + 2-Dehydro-D-gluconate [periplasm] → H+ [cytosol] + 2-Dehydro-D-gluconate [cytosol] | several | - | - | -
D Glycerate 2 phosphate phosphate antiporter periplasm | Phosphate [cytosol] + D-Glycerate 2-phosphate [periplasm] → D-Glycerate 2-phosphate [cytosol] + Phosphate [periplasm] | several | - | - | -
3-hydroxypropionate transport via proton symport (periplasm) | 3-Hydroxypropanoate [cytosol] + H+ [cytosol] → 3-Hydroxypropanoate [periplasm] + H+ [periplasm] | several | - | - | -
3 Phospho D glycerate phosphate antiporter periplasm | Phosphate [cytosol] + 3-Phospho-D-glycerate [periplasm] → 3-Phospho-D-glycerate [cytosol] + Phosphate [periplasm] | several | - | - | -
4 hydroxyphenylacetate transport in via proton symport periplasm | H+ [periplasm] + 4-Hydroxyphenylacetate [periplasm] → H+ [cytosol] + 4-Hydroxyphenylacetate [cytosol] | several | - | phnF or A4U42_RS01735 | -
4-hydroxy-L-threonine transport | H+ [periplasm] + 4-Hydroxy-L-threonine [periplasm] ⇌ 4-Hydroxy-L-threonine [cytosol] + H+ [cytosol] | several | - | - | -
Acetoacetate transport via proton symport  (periplasm) | Acetoacetate [periplasm] + H+ [periplasm] ⇌ Acetoacetate [cytosol] + H+ [cytosol] | several | - | - | -
Acetaldehyde reversible transport (periplasm) | Acetaldehyde [periplasm] ⇌ Acetaldehyde [cytosol] | several | - | none (spontaneous) | -
N-Acetyl-D-glucosamine transport via PEP:Pyr PTS  (periplasm) | Phosphoenolpyruvate [cytosol] + N-Acetyl-D-glucosamine [periplasm] → N-Acetyl-D-glucosamine 6-phosphate [cytosol] + Pyruvate [cytosol] | several | - | (ptsH and nagE) or (crr and ptsH and ptsG) or (crr and ptsI and ptsH and ptsG) | -
N-acetyl-D-mannosamine transport via PTS  (periplasm) | Phosphoenolpyruvate [cytosol] + N-Acetyl-D-mannosamine [periplasm] → N-Acetyl-D-mannosamine 6-phosphate [cytosol] + Pyruvate [cytosol] | several | - | (ptsH and A4U42_RS20265 and A4U42_RS20260 and manX) or (ptsI and ptsH and A4U42_RS20265 and A4U42_RS20260 and manX) | -
Cisaconitate transport periplasm | Cis-Aconitate [periplasm] → Cis-Aconitate [cytosol] | several | - | - | -
O-Acetyl-L-serine export via facilitated transport | O-Acetyl-L-serine [cytosol] → O-Acetyl-L-serine [periplasm] | several | - | A4U42_RS07000 or A4U42_RS08270 | -
Na+/Acetate symport (periplasm) | Acetate [periplasm] + Sodium [periplasm] ⇌ Acetate [cytosol] + Sodium [cytosol] | several | - | actP | -
Adenine transport via proton symport (reversible) (periplasm) | Adenine [periplasm] + H+ [periplasm] ⇌ Adenine [cytosol] + H+ [cytosol] | several | - | A4U42_RS12655 or A4U42_RS08620 or A4U42_RS09000 | -
Adenosine transport in via proton symport (periplasm) | Adenosine [periplasm] + H+ [periplasm] ⇌ Adenosine [cytosol] + H+ [cytosol] | several | - | A4U42_RS02865 | -
2-oxoglutarate reversible transport via symport (periplasm) | 2-Oxoglutarate [periplasm] + H+ [periplasm] ⇌ 2-Oxoglutarate [cytosol] + H+ [cytosol] | several | - | A4U42_RS04360 | -
L-alanine transport via ABC system (periplasm) | ATP [cytosol] + H2O [cytosol] + L-Alanine [periplasm] → ADP [cytosol] + L-Alanine [cytosol] + H+ [cytosol] + Phosphate [cytosol] | several | - | (livG and urtB and livF and A4U42_RS08115 and A4U42_RS08125) or (livG and livF and A4U42_RS08115 and livH and A4U42_RS08125) | -
D-alanyl-D-alanine (DalaDala) transport via ABC system (periplasm) | ATP [cytosol] + H2O [cytosol] + D-Alanyl-D-alanine [periplasm] → ADP [cytosol] + D-Alanyl-D-alanine [cytosol] + H+ [cytosol] + Phosphate [cytosol] | several | - | (WP_013315805.1 and dppD and dppC and dppB and dppA) or (A4U42_RS12700 and WP_022632206.1 and A4U42_RS15850 and A4U42_RS17750 and WP_023637696.1) | -
L-alanine transport in via proton symport (periplasm) | L-Alanine [periplasm] + H+ [periplasm] → L-Alanine [cytosol] + H+ [cytosol] | several | - | cycA or thrP | -
Allantoin transport in via proton symport (periplasm) | Allantoin [periplasm] + H+ [periplasm] ⇌ Allantoin [cytosol] + H+ [cytosol] | several | - | A4U42_RS04280 | -
Arbutin transport via PEP:Pyr PTS (periplasm) | Phosphoenolpyruvate [cytosol] + Arbutin [periplasm] → Arbutin 6-phosphate [cytosol] + Pyruvate [cytosol] | several | - | ptsI and ptsH and bglF | -
L-asparagine reversible transport via proton symport (periplasm) | L-Asparagine [periplasm] + H+ [periplasm] ⇌ L-Asparagine [cytosol] + H+ [cytosol] | several | - | ansP | -
Arsenite transporter via sodium antiport (periplasm) | Arsenite [cytosol] + Sodium [periplasm] → Sodium [cytosol] + Arsenite [periplasm] | several | - | - | -
Arsenate reversible transport via symport (periplasm) | H+ [periplasm] + Arsenate [periplasm] ⇌ Arsenate [cytosol] + H+ [cytosol] | several | - | - | -
L-aspartate transport via ABC system (periplasm) | ATP [cytosol] + H2O [cytosol] + L-Aspartate [periplasm] → ADP [cytosol] + L-Aspartate [cytosol] + H+ [cytosol] + Phosphate [cytosol] | several | 3.6.3.21 | (A4U42_RS10430 and A4U42_RS10415 and A4U42_RS10425 and WP_080643286.1) or (A4U42_RS15095 and gltK and A4U42_RS15105 and A4U42_RS15110) | -
Aspartate transport via proton symport (2 H) (periplasm) | L-Aspartate [periplasm] + 2 H+ [periplasm] → L-Aspartate [cytosol] + 2 H+ [cytosol] | several | - | A4U42_RS08230 | -
L-asparate transport via proton symport (3 H) (periplasm) | L-Aspartate [periplasm] + 3 H+ [periplasm] → L-Aspartate [cytosol] + 3 H+ [cytosol] | several | - | A4U42_RS11905 or A4U42_RS16650 | -
L-aspartate transport in via proton symport (periplasm) | L-Aspartate [periplasm] + H+ [periplasm] → L-Aspartate [cytosol] + H+ [cytosol] | several | - | gltP | -
Beta-alanine transport in via proton symport (periplasm) | Beta-Alanine [periplasm] + H+ [periplasm] → Beta-Alanine [cytosol] + H+ [cytosol] | several | - | cycA or thrP | -
Butanesulfonate transport via ABC system (periplasm) | ATP [cytosol] + H2O [cytosol] + Butanesulfonate [periplasm] → ADP [cytosol] + Butanesulfonate [cytosol] + H+ [cytosol] + Phosphate [cytosol] | several | - | A4U42_RS00720 and ssuC and ssuB | -
L-Cysteinylglycine (Cys-Gly) transport via ABC system (periplasm) | ATP [cytosol] + H2O [cytosol] + Cys-Gly [periplasm] → ADP [cytosol] + Cys-Gly [cytosol] + H+ [cytosol] + Phosphate [cytosol] | several | - | WP_013315805.1 and dppD and dppC and dppB and dppA | -
Chitobiose transport via PEP:Pyr PTS (periplasm) | Phosphoenolpyruvate [cytosol] + N,N'-diacetylchitobiose [periplasm] → Diacetylchitobiose-6-phosphate [cytosol] + Pyruvate [cytosol] | several | - | ptsI | -
CITt kt | Citrate [periplasm] + H+ [periplasm] → Citrate [cytosol] + H+ [cytosol] | several | - | A4U42_RS14245 | -
CO2 transporter via diffusion (periplasm) | CO2 [periplasm] ⇌ CO2 [cytosol] | several | - | none (spontaneous) | -
L-carnitine transport via ABC system (periplasm) | ATP [cytosol] + H2O [cytosol] + L-Carnitine [periplasm] → ADP [cytosol] + L-Carnitine [cytosol] + H+ [cytosol] + Phosphate [cytosol] | several | - | proV and proW and proX | -
L-carnitine outward transport (H+ antiport) | L-Carnitine [periplasm] + H+ [periplasm] ⇌ L-Carnitine [cytosol] + H+ [cytosol] | several | - | A4U42_RS05830 | -
D-carnitine transport via ABC system (periplasm) | ATP [cytosol] + H2O [cytosol] + D-Carnitine [periplasm] → ADP [cytosol] + D-Carnitine [cytosol] + H+ [cytosol] + Phosphate [cytosol] | several | - | proV and proW and proX | -
D-carnitine outward transport (H+ antiport) | D-Carnitine [periplasm] + H+ [periplasm] ⇌ D-Carnitine [cytosol] + H+ [cytosol] | several | - | A4U42_RS05830 | -
Crotonobetaine transport via ABC system (periplasm) | ATP [cytosol] + H2O [cytosol] + Crotonobetaine [periplasm] → ADP [cytosol] + Crotonobetaine [cytosol] + H+ [cytosol] + Phosphate [cytosol] | several | - | proV and proW and proX | -
Cronobetaine outward transport (H+ antiport) | Crotonobetaine [periplasm] + H+ [periplasm] ⇌ Crotonobetaine [cytosol] + H+ [cytosol] | several | - | A4U42_RS05830 | -
Cyanate transport via proton symport (periplasm) | Cyanate [periplasm] + H+ [periplasm] → Cyanate [cytosol] + H+ [cytosol] | several | - | A4U42_RS17895 | -
D-cysteine uptake via ABC system (periplasm) | ATP [cytosol] + H2O [cytosol] + D-Cysteine [periplasm] → ADP [cytosol] + D-Cysteine [cytosol] + H+ [cytosol] + Phosphate [cytosol] | several | - | - | -
Cytidine transport in via proton symport (periplasm) | Cytidine [periplasm] + H+ [periplasm] ⇌ Cytidine [cytosol] + H+ [cytosol] | several | - | A4U42_RS02865 | -
Deoxyadenosine transport in via proton symport (periplasm) | Deoxyadenosine [periplasm] + H+ [periplasm] → Deoxyadenosine [cytosol] + H+ [cytosol] | several | - | A4U42_RS02865 | -
D-alanine transport in via proton symport (periplasm) | D-Alanine [periplasm] + H+ [periplasm] → D-Alanine [cytosol] + H+ [cytosol] | several | - | cycA or thrP | -
Deoxycytidine transport in via proton symport (periplasm) | Deoxycytidine [periplasm] + H+ [periplasm] → Deoxycytidine [cytosol] + H+ [cytosol] | several | - | A4U42_RS02865 | -
2-dehydro-3-deoxy-D-gluconate transport via proton symport, reversible (periplasm) | 2-Dehydro-3-deoxy-D-gluconate [periplasm] + H+ [periplasm] ⇌ 2-Dehydro-3-deoxy-D-gluconate [cytosol] + H+ [cytosol] | several | - | kdgT | -
Dihydroxyacetone transport via facilitated diffusion (periplasm) | Dihydroxyacetone [periplasm] ⇌ Dihydroxyacetone [cytosol] | several | - | - | -
D-lactate transport via proton symport (periplasm) | H+ [periplasm] + D-Lactate [periplasm] ⇌ H+ [cytosol] + D-Lactate [cytosol] | several | - | A4U42_RS16050 | -
Deoxy D ribose transport via proton symport periplasm | H+ [periplasm] + Deoxyribose [periplasm] ⇌ H+ [cytosol] + Deoxyribose [cytosol] | several | - | - | -
D-serine transport in via proton symport (periplasm) | H+ [periplasm] + D-Serine [periplasm] → H+ [cytosol] + D-Serine [cytosol] | several | - | cycA or thrP | -
Deoxyuridine transport in via proton symport (periplasm) | Deoxyuridine [periplasm] + H+ [periplasm] → Deoxyuridine [cytosol] + H+ [cytosol] | several | - | A4U42_RS02865 | -
1-deoxy-d-xyluose transport | H+ [periplasm] + 1-deoxy-D-xylulose [periplasm] → 1-deoxy-D-xylulose [cytosol] + H+ [cytosol] | several | - | - | -
Ethanesulfonate transport via ABC system (periplasm) | ATP [cytosol] + H2O [cytosol] + Ethanesulfonate [periplasm] → ADP [cytosol] + Ethanesulfonate [cytosol] + H+ [cytosol] + Phosphate [cytosol] | several | - | (A4U42_RS00720 and ssuC and ssuB) or (ssuC and ssuB and WP_099048996.1) | -
Ethanol reversible transport via diffusion (periplasm) | Ethanol [periplasm] ⇌ Ethanol [cytosol] | several | - | none (spontaneous) | -
Fructose-6-phosphate transport via phosphate antiport (periplasm) | 2 Phosphate [cytosol] + D-Fructose 6-phosphate [periplasm] → D-Fructose 6-phosphate [cytosol] + 2 Phosphate [periplasm] | several | - | uhpT | -
Fatty-acid--CoA ligase (butanoate transport via vectoral Co-A coupling) | ATP [cytosol] + CoA [cytosol] + Butyrate (n-C4:0) [periplasm] + H+ [periplasm] → AMP [cytosol] + Butanoyl-CoA [cytosol] + H+ [cytosol] + Diphosphate [cytosol] | several | - | A4U42_RS09645 | -
Formaldehyde transport via diffusion (periplasm) | Formaldehyde [periplasm] ⇌ Formaldehyde [cytosol] | several | - | none (spontaneous) | -
Iron (II) transport via ABC system (GTP) (periplasm) | GTP [cytosol] + H2O [cytosol] + Fe2+ [periplasm] → Fe2+ [cytosol] + GDP [cytosol] + H+ [cytosol] + Phosphate [cytosol] | several | - | ychF | -
Iron (III) transport via ABC system (GTP) (periplasm) | GTP [cytosol] + H2O [cytosol] + Fe3+ [periplasm] → Fe3+ [cytosol] + GDP [cytosol] + H+ [cytosol] + Phosphate [cytosol] | several | - | ychF | -
Enterochelin transport2 via ABC system periplasm | ATP [cytosol] + Enterochelin [cytosol] + H2O [cytosol] → ADP [cytosol] + H+ [cytosol] + Phosphate [cytosol] + Enterochelin [periplasm] | several | - | WP_026594434.1 | -
Enterochelin transport (secretion) | Enterochelin [cytosol] + H+ [periplasm] → H+ [cytosol] + Enterochelin [periplasm] | several | - | entS | -
Formamide transport | Formamide [cytosol] ⇌ Formamide [periplasm] | several | - | - | -
Fructose transport via PEP:Pyr PTS (f6p generating) (periplasm) | Phosphoenolpyruvate [cytosol] + D-Fructose [periplasm] → D-Fructose 6-phosphate [cytosol] + Pyruvate [cytosol] | several | - | (ptsH and A4U42_RS20265 and A4U42_RS20260 and manX) or (ptsI and ptsH and A4U42_RS20265 and A4U42_RS20260 and manX) | -
D-fructose transport via PEP:Pyr PTS (periplasm) | Phosphoenolpyruvate [cytosol] + D-Fructose [periplasm] → D-Fructose 1-phosphate [cytosol] + Pyruvate [cytosol] | several | - | (ptsH and fruB and fruA) or (ptsI and ptsH and fruB and fruA) | -
Fumarate transport via proton symport (2 H) (periplasm) | Fumarate [periplasm] + 2 H+ [periplasm] → Fumarate [cytosol] + 2 H+ [cytosol] | several | - | A4U42_RS08230 | -
Succinate:fumarate antiporter (periplasm) | Succinate [cytosol] + Fumarate [periplasm] ⇌ Fumarate [cytosol] + Succinate [periplasm] | several | - | A4U42_RS11905 or A4U42_RS16650 | -
Succinate transport via proton symport (2 H) (periplasm) | 2 H+ [periplasm] + Succinate [periplasm] → 2 H+ [cytosol] + Succinate [cytosol] | several | - | A4U42_RS08230 | -
Succintate transport via proton symport (3 H) (periplasm) | 3 H+ [periplasm] + Succinate [periplasm] → 3 H+ [cytosol] + Succinate [cytosol] | several | - | A4U42_RS11905 or A4U42_RS16650 | -
Fumarate transport via proton symport (3 H) (periplasm) | Fumarate [periplasm] + 3 H+ [periplasm] → Fumarate [cytosol] + 3 H+ [cytosol] | several | - | A4U42_RS11905 or A4U42_RS16650 | -
Sn-glycerol-3-phosphocholine transport via ABC system (periplasm) | ATP [cytosol] + H2O [cytosol] + Sn-Glycero-3-phosphocholine [periplasm] → ADP [cytosol] + Sn-Glycero-3-phosphocholine [cytosol] + H+ [cytosol] + Phosphate [cytosol] | several | - | A4U42_RS08055 and ugpE and ugpA and ugpB | -
Sn-glycerol-3-phosphoethanolamine transport via ABC system (periplasm) | ATP [cytosol] + H2O [cytosol] + Sn-Glycero-3-phosphoethanolamine [periplasm] → ADP [cytosol] + Sn-Glycero-3-phosphoethanolamine [cytosol] + H+ [cytosol] + Phosphate [cytosol] | several | - | A4U42_RS08055 and ugpE and ugpA and ugpB | -
Sn-glycerol-3-phosphoglycerol transport via ABC system (periplasm) | ATP [cytosol] + H2O [cytosol] + Glycerophosphoglycerol [periplasm] → ADP [cytosol] + Glycerophosphoglycerol [cytosol] + H+ [cytosol] + Phosphate [cytosol] | several | - | A4U42_RS08055 and ugpE and ugpA and ugpB | -
Sn-glycerol-3-phosphoethanolamine transport via ABC system (periplasm) | ATP [cytosol] + H2O [cytosol] + Sn-Glycero-3-phospho-1-inositol [periplasm] → ADP [cytosol] + Sn-Glycero-3-phospho-1-inositol [cytosol] + H+ [cytosol] + Phosphate [cytosol] | several | - | A4U42_RS08055 and ugpE and ugpA and ugpB | -
Sn-glycerol-3-phosphoserine transport via ABC system (periplasm) | ATP [cytosol] + H2O [cytosol] + Glycerophosphoserine [periplasm] → ADP [cytosol] + Glycerophosphoserine [cytosol] + H+ [cytosol] + Phosphate [cytosol] | several | - | A4U42_RS08055 and ugpE and ugpA and ugpB | -
Glucose-6-phosphate transport via phosphate antiport (periplasm) | 2 Phosphate [cytosol] + D-Glucose 6-phosphate [periplasm] → D-Glucose 6-phosphate [cytosol] + 2 Phosphate [periplasm] | several | - | uhpT | -
D-galactose transport via ABC system (periplasm) | ATP [cytosol] + H2O [cytosol] + D-Galactose [periplasm] → ADP [cytosol] + D-Galactose [cytosol] + H+ [cytosol] + Phosphate [cytosol] | several | 3.6.3.17 | (mglC and mglA and mglB) or (ytfQ and ytfR and yjfF and WP_071598646.1) | -
L-galactonate transport via proton symport (periplasm) | L-Galactonate [periplasm] + H+ [periplasm] → L-Galactonate [cytosol] + H+ [cytosol] | several | - | A4U42_RS12990 | -
D-galactonate transport via proton symport (periplasm) | D-Galactonate [periplasm] + H+ [periplasm] → D-Galactonate [cytosol] + H+ [cytosol] | several | - | A4U42_RS17270 | -
D-galactarte transport via proton symport, reversible (periplasm) | D-Galactarate [periplasm] + H+ [periplasm] ⇌ D-Galactarate [cytosol] + H+ [cytosol] | several | - | A4U42_RS12990 or A4U42_RS04600 | -
Galactitol transport via PEP:Pyr PTS (periplasm) | Phosphoenolpyruvate [cytosol] + Galactitol [periplasm] → Galactitol 1-phosphate [cytosol] + Pyruvate [cytosol] | several | - | - | -
D-galacturonate transport via proton symport, reversible (periplasm) | D-Galacturonate [periplasm] + H+ [periplasm] ⇌ D-Galacturonate [cytosol] + H+ [cytosol] | several | - | A4U42_RS12010 | -
D-Glucosamine 6-phosphate transport via phosphate antiport (periplasm) | 2 Phosphate [cytosol] + D-Glucosamine 6-phosphate [periplasm] → D-Glucosamine 6-phosphate [cytosol] + 2 Phosphate [periplasm] | several | - | uhpT | -
D-glucosamine transport via PEP:Pyr PTS (periplasm) | Phosphoenolpyruvate [cytosol] + D-Glucosamine [periplasm] → D-Glucosamine 6-phosphate [cytosol] + Pyruvate [cytosol] | several | - | (ptsH and A4U42_RS20265 and A4U42_RS20260 and manX) or (ptsI and ptsH and A4U42_RS20265 and A4U42_RS20260 and manX) | -
D-glucose transport via ABC system (periplasm) | ATP [cytosol] + H2O [cytosol] + D-Glucose [periplasm] → ADP [cytosol] + D-Glucose [cytosol] + H+ [cytosol] + Phosphate [cytosol] | several | 3.6.3.17 | mglC and mglA and mglB | -
D-gluconate transport via proton symport, reversible (periplasm) | D-Gluconate [periplasm] + H+ [periplasm] ⇌ D-Gluconate [cytosol] + H+ [cytosol] | several | - | gntT | -
D-glucose transport via PEP:Pyr PTS (periplasm) | Phosphoenolpyruvate [cytosol] + D-Glucose [periplasm] → D-Glucose 6-phosphate [cytosol] + Pyruvate [cytosol] | several | - | (crr and ptsH) or (crr and ptsH and ptsG) or (crr and ptsI and ptsH and ptsG) or (ptsH and A4U42_RS20265 and A4U42_RS20260 and manX) or (ptsI and ptsH and A4U42_RS20265 and A4U42_RS20260 and manX) | -
D-glucarate transport via proton symport, reversible (periplasm) | D-Glucarate [periplasm] + H+ [periplasm] ⇌ D-Glucarate [cytosol] + H+ [cytosol] | several | - | A4U42_RS12990 or A4U42_RS04600 | -
D-glucuronate transport via proton symport, reversible (periplasm) | D-Glucuronate [periplasm] + H+ [periplasm] ⇌ D-Glucuronate [cytosol] + H+ [cytosol] | several | - | A4U42_RS12010 or kdgT | -
L-glutamine transport via ABC system (periplasm) | ATP [cytosol] + H2O [cytosol] + L-Glutamine [periplasm] → ADP [cytosol] + L-Glutamine [cytosol] + H+ [cytosol] + Phosphate [cytosol] | several | 3.6.3.21 | (A4U42_RS20745 and A4U42_RS04210) or (glnQ and glnP and glnH) | -
L-glutamate transport via ABC system (periplasm) | ATP [cytosol] + H2O [cytosol] + L-Glutamate [periplasm] → ADP [cytosol] + L-Glutamate [cytosol] + H+ [cytosol] + Phosphate [cytosol] | several | 3.6.3.21 | (A4U42_RS10430 and A4U42_RS10415 and A4U42_RS10425 and WP_080643286.1) or (A4U42_RS15095 and gltK and A4U42_RS15105 and A4U42_RS15110) | -
L-glutamate transport via proton symport, reversible (periplasm) | L-Glutamate [periplasm] + H+ [periplasm] ⇌ L-Glutamate [cytosol] + H+ [cytosol] | several | - | gltP | -
Glyceraldehyde facilitated diffusion (periplasm) | D-Glyceraldehyde [periplasm] ⇌ D-Glyceraldehyde [cytosol] | several | - | A4U42_RS07905 | -
Glycine betaine transport via proton symport (periplasm) | Glycine betaine [periplasm] + H+ [periplasm] → Glycine betaine [cytosol] + H+ [cytosol] | several | - | - | -
Sn-Glycerol 2-phosphate transport via ABC system (periplasm) | ATP [cytosol] + H2O [cytosol] + Glycerol 2-phosphate [periplasm] → ADP [cytosol] + Glycerol 2-phosphate [cytosol] + H+ [cytosol] + Phosphate [cytosol] | several | - | A4U42_RS08055 and ugpE and ugpA and ugpB | -
Sn-Glycerol 3-phosphate transport via ABC system (periplasm) | ATP [cytosol] + H2O [cytosol] + Glycerol 3-phosphate [periplasm] → ADP [cytosol] + Glycerol 3-phosphate [cytosol] + H+ [cytosol] + Phosphate [cytosol] | several | 3.6.3.20 | A4U42_RS08055 and ugpE and ugpA and ugpB | -
Glycerol-3-phosphate : phosphate antiporter (periplasm) | Phosphate [cytosol] + Glycerol 3-phosphate [periplasm] → Glycerol 3-phosphate [cytosol] + Phosphate [periplasm] | several | - | glpT | -
D-glycerate transport via proton symport, reversible (periplasm) | (R)-Glycerate [periplasm] + H+ [periplasm] ⇌ (R)-Glycerate [cytosol] + H+ [cytosol] | several | - | A4U42_RS12990 or A4U42_RS04600 | -
Glycolate transport via proton symport, reversible (periplasm) | Glycolate [periplasm] + H+ [periplasm] ⇌ Glycolate [cytosol] + H+ [cytosol] | several | - | A4U42_RS16050 | -
Glycolate transport via sodium symport (periplasm) | Glycolate [periplasm] + Sodium [periplasm] → Glycolate [cytosol] + Sodium [cytosol] | several | - | actP | -
Glycerol transport via channel (periplasm) | Glycerol [cytosol] ⇌ Glycerol [periplasm] | several | - | A4U42_RS07905 (can also be spontaneous) | -
Glycine transport in via proton symport (periplasm) | Glycine [periplasm] + H+ [periplasm] → Glycine [cytosol] + H+ [cytosol] | several | - | cycA or thrP | -
Guanine transport in via proton symport (periplasm) | Guanine [periplasm] + H+ [periplasm] → Guanine [cytosol] + H+ [cytosol] | several | - | A4U42_RS08620 | -
H2O transport via diffusion (periplasm) | H2O [periplasm] ⇌ H2O [cytosol] | several | - | none (spontaneous) | -
H2s transport (periplasm) | Hydrogen sulfide [cytosol] → Hydrogen sulfide [periplasm] | several | - | none (spontaneous) | -
Hydrogen transport diffusion (periplasm) | H2 [periplasm] ⇌ H2 [cytosol] | several | - | none (spontaneous) | -
Hexanoate transport via proton symport, reversible (periplasm) | H+ [periplasm] + Hexanoate (n-C6:0) [periplasm] ⇌ H+ [cytosol] + Hexanoate (n-C6:0) [cytosol] | several | - | - | -
L-histidine transport via ABC system (periplasm) | ATP [cytosol] + H2O [cytosol] + L-Histidine [periplasm] → ADP [cytosol] + H+ [cytosol] + L-Histidine [cytosol] + Phosphate [cytosol] | several | 3.6.3.21 | (A4U42_RS20745 and A4U42_RS04210) or (A4U42_RS10430 and A4U42_RS10415 and A4U42_RS10425 and WP_080643286.1) or (A4U42_RS01650 and hisP and A4U42_RS01980 and A4U42_RS01985) or (hisP and A4U42_RS01980 and A4U42_RS01985 and A4U42_RS01990) | -
L-histidine reversible transport via proton symport (periplasm) | H+ [periplasm] + L-Histidine [periplasm] ⇌ H+ [cytosol] + L-Histidine [cytosol] | several | - | A4U42_RS05390 | -
L-homoserineserine efflux via proton symport | L-Homoserine [cytosol] + H+ [periplasm] → H+ [cytosol] + L-Homoserine [periplasm] | several | - | rhtA or rhtB | -

Subsystem: Transport, Inner Membrane